# Photosynthesis > photophosphorylation > photosystem II > LHC-II complex

Organism: Chenopodium quinoa
Source: MapMan bin assignment (PLAZA 5.0)

Photosynthesis > photophosphorylation > photosystem II > LHC-II complex > component LHCb1/2/3 (9):
- AUR62015046
- AUR62015598
- AUR62022122
- LOC110684166 (chlorophyll a-b binding protein, chloroplastic)
- LOC110688521 (chlorophyll a-b binding protein, chloroplastic)
- LOC110690396 (chlorophyll a-b binding protein of LHCII type 1-like)
- LOC110693197 (chlorophyll a-b binding protein 3, chloroplastic)
- LOC110701888 (chlorophyll a-b binding protein 5, chloroplastic)
- LOC110728613 (chlorophyll a-b binding protein of LHCII type 1-like)

Photosynthesis > photophosphorylation > photosystem II > LHC-II complex > component LHCb4 (4):
AUR62032349 LOC110730276 LOC110732182 LOC110732433

Photosynthesis > photophosphorylation > photosystem II > LHC-II complex > component LHCb6 (2):
LOC110716860, LOC110716576

Photosynthesis > photophosphorylation > photosystem II > LHC-II complex > component LHCq (1):
- AUR62035189

Identifier: 1.1.1.1
Parent bin: Photosynthesis > photophosphorylation > photosystem II
Child terms with annotated genes: Photosynthesis > photophosphorylation > photosystem II > LHC-II complex > component LHCb1/2/3 (9); Photosynthesis > photophosphorylation > photosystem II > LHC-II complex > component LHCb4 (4); Photosynthesis > photophosphorylation > photosystem II > LHC-II complex > component LHCb6 (2); Photosynthesis > photophosphorylation > photosystem II > LHC-II complex > component LHCq (1)
